One subsystem of AGORA2 Enterobacter roggenkampii 35734, a genome-scale metabolic model of Enterobacter roggenkampii 35734, version 2.01: 15 reactions and 9 genes.

1. 1-deoxy-D-xylulose 5-phosphate synthase, EC 4.1.3.37
   Glyceraldehyde 3-phosphate + H+ + Pyruvate → CO2 + 1-deoxy-D-xylulose 5-phosphate  (cytosol)
   Genes: LI67_RS05765

2. 1-deoxy-D-xylulose reductoisomerase, reversible, EC 1.1.1.267
   1-deoxy-D-xylulose 5-phosphate + H+ + NADPH ⇌ 2-C-methyl-D-erythritol 4-phosphate + NADP+  (cytosol)
   Genes: LI67_RS04930

3. 2-C-methyl-D-erythritol 4-phosphate cytidylyltransferase, EC 2.7.7.60
   2-C-methyl-D-erythritol 4-phosphate + CTP + H+ → 4-(cytidine 5-diphospho)-2-C-methyl-D-erythritol + Diphosphate  (cytosol)
   Genes: LI67_RS18895

4. 4-(cytidine 5-diphospho)-2-C-methyl-D-erythritol kinase, EC 2.7.1.148
   4-(cytidine 5-diphospho)-2-C-methyl-D-erythritol + ATP → 2-phospho-4-(cytidine 5-diphospho)-2-C-methyl-D-erythritol + ADP + H+  (cytosol)
   Genes: LI67_RS12875

5. 2-C-methyl-D-erythritol 2,4-cyclodiphosphate synthase, EC 4.6.1.12
   2-phospho-4-(cytidine 5-diphospho)-2-C-methyl-D-erythritol → 2-C-methyl-D-erythritol 2,4-cyclodiphosphate + CMP  (cytosol)
   Genes: LI67_RS18890

6. 2C-methyl-D-erythritol 2,4 cyclodiphosphate dehydratase, EC 1.17.7.1
   2-C-methyl-D-erythritol 2,4-cyclodiphosphate + NADH → 1-hydroxy-2-methyl-2-(E)-butenyl 4-diphosphate + H2O + NAD+  (cytosol)
   Genes: LI67_RS17720

7. 1-hydroxy-2-methyl-2-(E)-butenyl 4-diphosphate reductase (dmpp), EC 1.17.1.2
   1-hydroxy-2-methyl-2-(E)-butenyl 4-diphosphate + H+ + NADH → Dimethylallyl diphosphate + H2O + NAD+  (cytosol)
   Genes: LI67_RS04310

8. 4-hydroxy-3-methylbut-2-enyl diphosphate reductase (NADP), reversible, EC 1.17.1.2
   1-hydroxy-2-methyl-2-(E)-butenyl 4-diphosphate + H+ + NADPH ⇌ Dimethylallyl diphosphate + H2O + NADP+  (cytosol)
   Genes: LI67_RS04310

9. 1-hydroxy-2-methyl-2-(E)-butenyl 4-diphosphate reductase (ipdp), EC 1.17.1.2
   1-hydroxy-2-methyl-2-(E)-butenyl 4-diphosphate + H+ + NADH → H2O + Isopentenyl diphosphate + NAD+  (cytosol)
   Genes: LI67_RS04310

10. geranylgeranyltranstransferase, EC 2.5.1.81
   2-trans,6-trans,10-trans-geranylgeranyl diphosphate(3-) + Isopentenyl diphosphate → all-trans-Pentaprenyl diphosphate + Diphosphate  (cytosol)
   Genes: LI67_RS21285

11. trans-pentaprenyltranstransferase, EC 2.5.1.90
   Isopentenyl diphosphate + all-trans-Pentaprenyl diphosphate → all-trans-Hexaprenyl diphosphate + Diphosphate  (cytosol)
   Genes: LI67_RS21285

12. trans-hexaprenyltranstransferase, EC 2.5.1.30
   all-trans-Hexaprenyl diphosphate + Isopentenyl diphosphate → all-trans-Heptaprenyl diphosphate + Diphosphate  (cytosol)
   Genes: LI67_RS21285

13. all-trans-Heptaprenyltransferase, EC 2.5.1.90
   all-trans-Heptaprenyl diphosphate + Isopentenyl diphosphate → all-trans-Octaprenyl diphosphate + Diphosphate  (cytosol)
   Genes: LI67_RS21285

14. isopentenyl-diphosphateNAD(P)+ oxidoreductase, EC 1.17.1.2
   1-hydroxy-2-methyl-2-(E)-butenyl 4-diphosphate + H+ + NADPH → H2O + Isopentenyl diphosphate + NADP+  (cytosol)
   Genes: LI67_RS04310

15. solanesyl-diphosphate:4-hydroxybenzoate nonaprenyltransferase
   4-hydroxybenzoate + all-trans-Nonaprenyl diphosphate; solanesyl diphosphate ⇌ Nonaprenyl-4-hydroxybenzoate + Diphosphate  (cytosol)
   Genes: LI67_RS02150

Subsystem: Terpenoid backbone biosynthesis